pyrimidine deoxyribonucleotide phosphorylation

Organism: Oryza nivara
Source: OnivaraCyc enzyme list, placed on PMN pathways by enzyme name (computationally predicted pathway/genome database)

Identifier: PWY-7197
Pathway class: Metabolic Clusters; Pyrimidine Nucleotide Salvage
Part of: superpathway of pyrimidine deoxyribonucleoside salvage
Evidence in the reference record: experimental

Summary (from the reference record of this pathway):
General Background Deoxyribonucleotides are synthesised de novo at the diphosphate level through reduction of the 2’-hydroxyl group of the corresponding ribonucleotides (see pyrimidine deoxyribonucleotides de novo biosynthesis I). This reduction is mediated by the key enzyme ribonucleoside-diphosphate reductase. The de novo synthesis of ribonucleotides is very expensive, and organisms have adapted to salvage potential precursors from their environment. Since nucleotides can not be imported into the cell due to the negative charge of the phosphate groups, salvage is limited to free bases and nucleosides. Salvage is very important for many types of organisms and cells. It has been shown that in quiescent or terminally differentiated mammalian cells, resting in the G0 phase, ribonucleotide reductase is not produced due to a block during transcription and the cells rely on salvage for deoxyribonucleotides for DNA repair [PMID 3044582, 1696835]. Similarly, the salvage pathway is the sole provider of deoxyribonucleotides to be used in DNA repair or mitochondrial DNA replication in G1 cells. Studies with the plant Arabidopsis thaliana showed that uracil salvage is necessary for early development [PMID 19563437] and that uridine salvage plays a crucial role in photoassimilate allocation and partioning [PMID 21828290]. The deoxyribonucleosides enter through the cell membrane by facilitated diffusion via a low affinity, high capacity, non-concentrative nucleoside carrier protein with a wide specificity, possessed by almost all animal cells [PMID 3048401]. The next step in the salvage pathway is the phosphorylation of the nucleosides to monophosphates. Once phosphorylation occurs, the nucleotides are trapped intracellularly due to their negative charge. About This Pathway As shown in the pathway pyrimidine deoxyribonucleosides salvage, the deoxyribonucleosides are imported into the cell and phosphorylated by deoxyribonucleoside kinases at the 5' position. The monophosphates are then phosphorylated further to form the triphosphates that are required for DNA synthesis, as described in this pathway. dTMP is phosphorylated to the diphosphate form by a specific dTMP kinase (EC 2.7.4.9), while dCMP is phosphorylated in eukaryotes by the bifunctional UMP/CMP kinase (EC 2.7.4.14) and in prokaryotes by a dedicated (d)CMP kinase (EC 2.7.4.25). Both diphosphates, dUDP and dCDP, are phosphorylated to the triphosphate forms by the broad-substrate range nucleoside-diphosphate kinase (EC 2.7.4.6).

Steps:
1. ATP + dCMP => ADP + dCDP (EC 2.7.4.25, 2.7.4.14, 2.7.4.13; RXN-7913)
   no enzyme is linked to this step in the database
2. ATP + dCDP => ADP + dCTP (EC 2.7.4.6; DCDPKIN-RXN)
   no enzyme is linked to this step in the database
3. ATP + dTMP => ADP + dTDP (EC 2.7.4.12, 2.7.4.13, 2.7.4.9; DTMPKI-RXN)
   enzyme: dTMP kinase, encoded by ONIVA06G10450, ONIVA05G04540, ONIVA07G23530
4. ATP + dTDP => ADP + dTTP (EC 2.7.4.6; DTDPKIN-RXN)
   no enzyme is linked to this step in the database

Genes (3): ONIVA06G10450, ONIVA05G04540, ONIVA07G23530
